Glycolysis / Gluconeogenesis - Methylorubrum populi
KEGG pathway mpo00010
Organism: Methylorubrum populi (Prokaryotes > Bacteria > Alphaproteobacteria > Methylorubrum)
Genes are placed on KEGG's reference pathway by orthology. The organism may not use every step.
Class: Metabolism > Carbohydrate metabolism

Glycolysis is the process of converting glucose into pyruvate and generating small amounts of ATP (energy) and NADH (reducing power). It is a central pathway that produces important precursor metabolites: six-carbon compounds of glucose-6P and fructose-6P and three-carbon compounds of glycerone-P, glyceraldehyde-3P, glycerate-3P, phosphoenolpyruvate, and pyruvate. Acetyl-CoA, another important precursor metabolite, is produced by oxidative decarboxylation of pyruvate. When the enzyme genes of this pathway are examined in completely sequenced genomes, the reaction steps of three-carbon compounds from glycerone-P to pyruvate form a conserved core module, which is found in almost all organisms and which sometimes contains operon structures in bacterial genomes. Gluconeogenesis is a synthesis pathway of glucose from noncarbohydrate precursors. It is essentially a reversal of glycolysis with minor variations of alternative paths.

Gluconeogenesis, oxaloacetate => fructose-6P (module M00003, complete in this genome):
1) Oxaloacetate => Phosphoenolpyruvate. ATP + Oxaloacetate <=> ADP + Phosphoenolpyruvate + CO2 (R00341, EC 4.1.1.49). Catalysed by phosphoenolpyruvate carboxykinase (ATP): Mpop_1593.
2) Phosphoenolpyruvate <=> 2-Phospho-D-glycerate. 2-Phospho-D-glycerate <=> Phosphoenolpyruvate + H2O (R00658, EC 4.2.1.11). Catalysed by enolase 1/2/3: Mpop_2907.
3) 2-Phospho-D-glycerate <=> 3-Phospho-D-glycerate (R01518, EC 5.4.2.11). Catalysed by 2,3-bisphosphoglycerate-dependent phosphoglycerate mutase: Mpop_2434.
4) 3-Phospho-D-glycerate <=> 3-Phospho-D-glyceroyl phosphate. ATP + 3-Phospho-D-glycerate <=> ADP + 3-Phospho-D-glyceroyl phosphate (R01512, EC 2.7.2.3). Catalysed by phosphoglycerate kinase: Mpop_2324.
5) 3-Phospho-D-glyceroyl phosphate <=> D-Glyceraldehyde 3-phosphate. D-Glyceraldehyde 3-phosphate + Orthophosphate + NAD+ <=> 3-Phospho-D-glyceroyl phosphate + NADH + H+ (R01061, EC 1.2.1.12). Catalysed by glyceraldehyde 3-phosphate dehydrogenase (phosphorylating): Mpop_2322.
6) D-Glyceraldehyde 3-phosphate <=> Glycerone phosphate (R01015, EC 5.3.1.1). Catalysed by triosephosphate isomerase (TIM): Mpop_5206.
7) Glycerone phosphate + D-Glyceraldehyde 3-phosphate <=> D-Fructose 1,6-bisphosphate. D-Fructose 1,6-bisphosphate <=> Glycerone phosphate + D-Glyceraldehyde 3-phosphate (R01068, EC 4.1.2.13). Catalysed by fructose-bisphosphate aldolase, class II: Mpop_2325.
8) D-Fructose 1,6-bisphosphate => D-Fructose 6-phosphate. D-Fructose 1,6-bisphosphate + H2O <=> D-Fructose 6-phosphate + Orthophosphate (R00762, EC 3.1.3.11). Catalysed by fructose-1,6-bisphosphatase I: Mpop_0919; fructose-1,6-bisphosphatase II / sedoheptulose-1,7-bisphosphatase: Mpop_1921.

Pyruvate oxidation, pyruvate => acetyl-CoA (module M00307, complete in this genome):
1) Pyruvate + Thiamin diphosphate => 2-(alpha-Hydroxyethyl)thiamine diphosphate. Pyruvate + Thiamin diphosphate <=> 2-(alpha-Hydroxyethyl)thiamine diphosphate + CO2 (R00014, EC 1.2.4.1). Catalysed by pyruvate dehydrogenase E1 component subunit alpha: Mpop_2909; pyruvate dehydrogenase E1 component subunit beta: Mpop_2910.
2) 2-(alpha-Hydroxyethyl)thiamine diphosphate + Enzyme N6-(lipoyl)lysine <=> [Dihydrolipoyllysine-residue acetyltransferase] S-acetyldihydrolipoyllysine + Thiamin diphosphate (R03270, EC 1.2.4.1). Catalysed by pyruvate dehydrogenase E1 component subunit alpha: Mpop_2909; pyruvate dehydrogenase E1 component subunit beta: Mpop_2910.
3) [Dihydrolipoyllysine-residue acetyltransferase] S-acetyldihydrolipoyllysine <=> Acetyl-CoA + Enzyme N6-(dihydrolipoyl)lysine. Acetyl-CoA + Enzyme N6-(dihydrolipoyl)lysine <=> CoA + [Dihydrolipoyllysine-residue acetyltransferase] S-acetyldihydrolipoyllysine (R02569, EC 2.3.1.12). Catalysed by pyruvate dehydrogenase E2 component (dihydrolipoyllysine-residue acetyltransferase): Mpop_2912.
- Alternative to steps 1-3: Pyruvate => Acetyl-CoA. Pyruvate + CoA + NAD+ <=> Acetyl-CoA + CO2 + NADH + H+ (R00209, EC 1.2.1.104). Catalysed by pyruvate dehydrogenase E1 component subunit alpha: Mpop_2909; pyruvate dehydrogenase E1 component subunit beta: Mpop_2910; dihydrolipoyl dehydrogenase: Mpop_1582, Mpop_2913, Mpop_4561; pyruvate dehydrogenase E2 component (dihydrolipoyllysine-residue acetyltransferase): Mpop_2912.
4) Enzyme N6-(dihydrolipoyl)lysine <=> Enzyme N6-(lipoyl)lysine. Enzyme N6-(dihydrolipoyl)lysine + NAD+ <=> Enzyme N6-(lipoyl)lysine + NADH + H+ (R07618, EC 1.8.1.4). Catalysed by dihydrolipoyl dehydrogenase: Mpop_1582, Mpop_2913, Mpop_4561.

Glycolysis (Embden-Meyerhof pathway), glucose => pyruvate (module M00001, partly present):
1) alpha-D-Glucose => alpha-D-Glucose 6-phosphate. ATP + alpha-D-Glucose <=> ADP + alpha-D-Glucose 6-phosphate (R01786, EC 2.7.1.2). Catalysed by glucokinase: Mpop_4908.
2) alpha-D-Glucose 6-phosphate <=> D-Fructose 6-phosphate (R13199, EC 5.3.1.9). Catalysed by transaldolase / glucose-6-phosphate isomerase: Mpop_5018.
3) D-Fructose 6-phosphate => D-Fructose 1,6-bisphosphate. Reaction R00756 or R05805. No gene is listed for this step.
4) D-Fructose 1,6-bisphosphate <=> Glycerone phosphate + D-Glyceraldehyde 3-phosphate. Reaction R01068 (Mpop_2325), as in step 7 of module M00003.
5) Glycerone phosphate <=> D-Glyceraldehyde 3-phosphate. Reaction R01015 (Mpop_5206), as in step 6 of module M00003.
6) D-Glyceraldehyde 3-phosphate <=> 3-Phospho-D-glyceroyl phosphate. Reaction R01061 (Mpop_2322), as in step 5 of module M00003.
7) 3-Phospho-D-glyceroyl phosphate <=> 3-Phospho-D-glycerate. Reaction R01512 (Mpop_2324), as in step 4 of module M00003.
8) 3-Phospho-D-glycerate <=> 2-Phospho-D-glycerate. Reaction R01518 (Mpop_2434), as in step 3 of module M00003.
9) 2-Phospho-D-glycerate <=> Phosphoenolpyruvate. Reaction R00658 (Mpop_2907), as in step 2 of module M00003.
10) Phosphoenolpyruvate => Pyruvate. ATP + Pyruvate <=> ADP + Phosphoenolpyruvate (R00200, EC 2.7.1.40). Catalysed by pyruvate kinase: Mpop_2866, Mpop_4660.

Further reactions:
- alpha-D-Glucose <=> beta-D-Glucose (R01602, EC 5.1.3.3). Catalysed by aldose 1-epimerase: Mpop_2993.
- beta-D-Glucose => beta-D-Glucose 6-phosphate. ATP + beta-D-Glucose <=> ADP + beta-D-Glucose 6-phosphate (R01600, EC 2.7.1.2). Catalysed by glucokinase: Mpop_4908.
- alpha-D-Glucose 6-phosphate <=> beta-D-Glucose 6-phosphate (R02739, EC 5.3.1.9). Catalysed by transaldolase / glucose-6-phosphate isomerase: Mpop_5018.
- alpha-D-Glucose 6-phosphate <=> beta-D-Fructose 6-phosphate (R02740, EC 5.3.1.9). Catalysed by transaldolase / glucose-6-phosphate isomerase: Mpop_5018.
- Pyruvate <=> Phosphoenolpyruvate. ATP + Pyruvate + Orthophosphate <=> AMP + Phosphoenolpyruvate + Diphosphate (R00206, EC 2.7.9.1). Catalysed by pyruvate, orthophosphate dikinase: Mpop_3014.
- Acetate => Acetyl-CoA. ATP + Acetate + CoA <=> AMP + Diphosphate + Acetyl-CoA (R00235, EC 6.2.1.1). Catalysed by acetyl-CoA synthetase: Mpop_2494, Mpop_4946.
- Acetaldehyde <=> Acetate. Acetaldehyde + NAD+ + H2O <=> Acetate + NADH + H+ (R00710, EC 1.2.1.3). Catalysed by aldehyde dehydrogenase (NAD+): Mpop_1251; alcohol / (R,R)-butanediol / aldehyde dehydrogenase: Mpop_0265.
- Acetaldehyde <=> Acetate. Acetaldehyde + NADP+ + H2O <=> Acetate + NADPH + H+ (R00711, EC 1.2.1.-). Catalysed by aldehyde dehydrogenase: Mpop_3616.
- Ethanol <=> Acetaldehyde. Ethanol + NAD+ <=> Acetaldehyde + NADH + H+ (R00754, EC 1.1.1.1). Catalysed by alcohol / (R,R)-butanediol / aldehyde dehydrogenase: Mpop_0265.
- D-Glucose 1-phosphate <=> alpha-D-Glucose 6-phosphate (R00959, EC 5.4.2.2). Catalysed by phosphoglucomutase: Mpop_3010; phosphomannomutase / phosphoglucomutase: Mpop_3552, Mpop_4607.
- Ethanol <=> Acetaldehyde. Ethanol + 2 Ferricytochrome c <=> 2 Ferrocytochrome c + Acetaldehyde + 2 H+ (R05198, EC 1.1.2.8). Catalysed by alcohol dehydrogenase (cytochrome c): Mpop_4873.
- Ethanol <=> Acetaldehyde. Ethanol + 2 Ferricytochrome cL <=> Acetaldehyde + 2 Ferrocytochrome cL + 2 H+ (R09127, EC 1.1.2.7). Catalysed by methanol dehydrogenase (cytochrome c) subunit 1: Mpop_4632; methanol dehydrogenase (cytochrome c) subunit 2: Mpop_4629.

Compounds on the reference map, across all species:
Pyruvate; Acetyl-CoA; D-Glucose; Acetate; Oxaloacetate; Thiamin diphosphate; Phosphoenolpyruvate; Acetaldehyde; D-Fructose 6-phosphate; D-Glucose 1-phosphate; Glycerone phosphate; D-Glyceraldehyde 3-phosphate; (S)-Lactate; 3-Phospho-D-glycerate; beta-D-Glucose; 3-Phospho-D-glyceroyl phosphate; alpha-D-Glucose; D-Fructose 1,6-bisphosphate; Ethanol; 2-Phospho-D-glycerate; alpha-D-Glucose 6-phosphate; 2,3-Bisphospho-D-glycerate; beta-D-Glucose 6-phosphate; Salicin; 2-(alpha-Hydroxyethyl)thiamine diphosphate; Arbutin; Arbutin 6-phosphate; Salicin 6-phosphate; Enzyme N6-(lipoyl)lysine; Enzyme N6-(dihydrolipoyl)lysine; [Dihydrolipoyllysine-residue acetyltransferase] S-acetyldihydrolipoyllysine

Modules complete in this genome:
- Glycolysis, core module involving three-carbon compounds (M00002)
- Gluconeogenesis, oxaloacetate => fructose-6P (M00003)
- Pyruvate oxidation, pyruvate => acetyl-CoA (M00307)

Related pathways:
- Citrate cycle (TCA cycle); Pentose phosphate pathway; Starch and sucrose metabolism; Pyruvate metabolism; Propanoate metabolism; Carbon fixation by Calvin cycle
